One subsystem of EMBL GEMs Rufibacter ruber CCM 8646, a genome-scale metabolic model of Rufibacter ruber CCM 8646: 5 reactions and 9 genes.
The model file names no subsystems; reactions are grouped by the subsystem or pathway that their identifiers have in BiGG, VMH, KEGG or MetaCyc, so a group may be only a fragment of its pathway.

reaction | equation | compartment | EC | gene rule | PMID
Glycerol-3-phosphate dehydrogenase (FAD) | FAD + Glycerol 3-phosphate → Dihydroxyacetone phosphate + FADH2 | cytosol | 1.1.99.5 | WP_066832013.1 | -
Gamma-hydroxybutyrate dehydrogenase (NADPH) | H+ + NADPH + Succinic semialdehyde ⇌ Gamma-hydroxybutyrate + NADP+ | cytosol | 1.1.1.-, 1.1.1. | WP_066838991.1 | -
Inositol 2-dehydrogenase | Myo-Inositol + NAD+ → H+ + NADH + 2-Inosose | cytosol | 1.1.1.18 | WP_066833272.1 or WP_066834846.1 | -
3-oxoacid CoA-transferase (Succinyl-CoA: acetoacetate) | Acetoacetate + Succinyl-CoA → Acetoacetyl-CoA + Succinate | cytosol | 2.8.3.5 | WP_066832111.1 or WP_066832113.1 or (WP_066832111.1 and WP_066832113.1) | -
Fumarate reductase / succinate dehydrogenase (irreversible) (periplasmic, membrane potential dissipating) | Menaquinone 8 [cytosol] + Succinate [cytosol] + 2 H+ [periplasm] → Fumarate [cytosol] + 2 H+ [cytosol] + Menaquinol 8 [cytosol] | several | - | WP_066833493.1 and WP_066833496.1 and WP_066833499.1 | -

Genes: WP_066833493.1, WP_066833496.1, WP_066833499.1, WP_066832013.1, WP_066838991.1, WP_066833272.1, WP_066834846.1, WP_066832111.1, WP_066832113.1

Subsystem: Central Metabolism